Protein neddylation in Volvox africanus

Class: Protein modification. Proteins placed by automatic annotation (unreviewed entries).

Other members. Genes: Vafri_6825 (A0A8J4AZU9), Vafri_19633 (A0A8J4BPQ4)
